AMP biosynthesis via salvage pathway in Variimorphobacter saccharofermentans

Class: Purine metabolism. Proteins placed by automatic annotation (unreviewed entries).

Sub-pathway: AMP from ADP
Step 1 of 1: adenylate kinase (EC 2.7.4.3). Genes: adk (H0486_15420, A0A839K5D3)
  AMP + ATP = 2 ADP [RHEA:12973]

Sub-pathway: AMP from adenine
Step 1 of 1: adenine phosphoribosyltransferase (EC 2.4.2.7). Genes: apt (H0486_13535, A0A839K2P6)
  AMP + diphosphate = 5-phospho-alpha-D-ribose 1-diphosphate + adenine [RHEA:16609]
